S-adenosyl-L-methionine biosynthesis in Thermomonospora curvata DSM 43183

Class: Amino-acid biosynthesis. Proteins placed by automatic annotation (unreviewed entries).

Sub-pathway: S-adenosyl-L-methionine from L-methionine
Step 1 of 1: methionine adenosyltransferase (EC 2.5.1.6). Genes: metK (Tcur_3004, D1A824)
  L-methionine + ATP + H2O = S-adenosyl-L-methionine + phosphate + diphosphate [RHEA:21080]
